Reactions with no subsystem in Komagataella pastoris (genes given as their S. cerevisiae orthologs) (part 14 of 18)
Subsystem of ecModel (Yeast-Species-GEMs, ec_Komagataella_pastoris_GEM), a genome-scale metabolic model of Komagataella pastoris (genes given as their S. cerevisiae orthologs). It holds 3751 reactions and 794 genes.

- stearate [endoplasmic reticulum membrane] -> stearate [cytoplasm]. stearate transport, cytoplasm-ER membrane (reversible), no gene assigned.
- stearate [cytoplasm] -> stearate [lipid particle]. octadecanoate (n-C18:0) transport, cytoplasm-lipid particle, no gene assigned.
- stearate [lipid particle] -> stearate [cytoplasm]. octadecanoate (n-C18:0) transport, cytoplasm-lipid particle (reversible), no gene assigned.
- stearate [cytoplasm] -> stearate [extracellular]. octadecanoate (n-C18:0) transport (reversible), no gene assigned.
- stearate [extracellular] -> stearate [cytoplasm]. octadecanoate (n-C18:0) transport, no gene assigned.
- stearate [cytoplasm] -> stearate [cell envelope]. stearate transport, cell envelope-cytoplasm (reversible), no gene assigned.
- stearate [cell envelope] -> stearate [cytoplasm]. stearate transport, cell envelope-cytoplasm, no gene assigned.
- stearate [cytoplasm] -> stearate [mitochondrial membrane]. stearate transport, mitochondrial membrane-cytoplasm (reversible), no gene assigned.
- stearate [mitochondrial membrane] -> stearate [cytoplasm]. stearate transport, mitochondrial membrane-cytoplasm, no gene assigned.
- H+ [extracellular] + potassium [extracellular] -> H+ [cytoplasm] + potassium [cytoplasm]. potassium transport, encoded by NHX1 or TRK1.
- H+ [cytoplasm] + potassium [cytoplasm] -> H+ [extracellular] + potassium [extracellular]. potassium transport (reversible), encoded by NHX1 or TRK1.
- potassium [cytoplasm] + sodium [cytoplasm] + chloride [cytoplasm] -> sodium [vacuole] + potassium [vacuole] + chloride [vacuole]. Vacuolar cation-chloride cotransporter 1 (Vacuolar homolog of CCC family protein 1) (reversible) (EC 3.6.3.7), encoded by VHC1.
- sodium [vacuole] + potassium [vacuole] + chloride [vacuole] -> potassium [cytoplasm] + sodium [cytoplasm] + chloride [cytoplasm]. Vacuolar cation-chloride cotransporter 1 (Vacuolar homolog of CCC family protein 1) (EC 3.6.3.7), encoded by VHC1.
- chloride [cytoplasm] -> chloride [Golgi]. Anion/proton exchange transporter GEF1 (CLC protein GEF1) (ClC-A) (ClC-Y1) (Voltage-gated chloride channel) [Cleaved into: GEF1 N-terminal; GEF1 C-terminal] (reversible), encoded by GEF1.
- chloride [Golgi] -> chloride [cytoplasm]. Anion/proton exchange transporter GEF1 (CLC protein GEF1) (ClC-A) (ClC-Y1) (Voltage-gated chloride channel) [Cleaved into: GEF1 N-terminal; GEF1 C-terminal], encoded by GEF1.
- chloride [cytoplasm] -> chloride [extracellular]. chloride transport (reversible), encoded by BOR1.
- chloride [extracellular] -> chloride [cytoplasm]. chloride transport, encoded by BOR1.
- H+ [cytoplasm] + putrescine [extracellular] -> H+ [extracellular] + putrescine [cytoplasm]. putrescine transport, encoded by TPO1 or TPO4.
- H+ [vacuole] + putrescine [cytoplasm] -> H+ [cytoplasm] + putrescine [vacuole]. putrescine transport, encoded by TPO1 or TPO4.
- H+ [cytoplasm] + putrescine [vacuole] -> H+ [vacuole] + putrescine [cytoplasm]. putrescine transport (reversible), encoded by TPO1 or TPO4.
- H+ [extracellular] + putrescine [cytoplasm] -> H+ [cytoplasm] + putrescine [extracellular]. putrescine transport (reversible), encoded by TPO1 or TPO4.
- H+ [cytoplasm] + spermidine [extracellular] -> H+ [extracellular] + spermidine [cytoplasm]. spermidine transport, encoded by AGP2 or DUR3 or GNP1 or TPO1 or TPO4.
- H+ [vacuole] + spermidine [cytoplasm] -> H+ [cytoplasm] + spermidine [vacuole]. spermidine transport, encoded by TPO1 or TPO4.
- H+ [cytoplasm] + spermidine [vacuole] -> H+ [vacuole] + spermidine [cytoplasm]. spermidine transport (reversible), encoded by TPO1 or TPO4.
- H+ [extracellular] + spermidine [cytoplasm] -> H+ [cytoplasm] + spermidine [extracellular]. spermidine transport (reversible), encoded by AGP2 or DUR3 or GNP1 or TPO1 or TPO4.
- H+ [cytoplasm] + spermine [extracellular] -> H+ [extracellular] + spermine [cytoplasm]. spermine transport, encoded by TPO3 or TPO1 or TPO4.
- H+ [vacuole] + spermine [cytoplasm] -> H+ [cytoplasm] + spermine [vacuole]. spermine transport, encoded by TPO3 or TPO1 or TPO4.
- H+ [cytoplasm] + spermine [vacuole] -> H+ [vacuole] + spermine [cytoplasm]. spermine transport (reversible), encoded by TPO3 or TPO1 or TPO4.
- H+ [extracellular] + spermine [cytoplasm] -> H+ [cytoplasm] + spermine [extracellular]. spermine transport (reversible), encoded by TPO3 or TPO1 or TPO4.
- taurine [cytoplasm] -> taurine [extracellular]. taurine transport, no gene assigned.
- taurine [extracellular] -> taurine [cytoplasm]. taurine transport (reversible), no gene assigned.
- 2 H+ [extracellular] + urea [extracellular] -> 2 H+ [cytoplasm] + urea [cytoplasm]. urea transport, encoded by DUR3.
- 2 H+ [cytoplasm] + urea [cytoplasm] -> 2 H+ [extracellular] + urea [extracellular]. urea transport (reversible), encoded by DUR3.
- H+ [cytoplasm] + trehalose [cytoplasm] -> H+ [extracellular] + trehalose [extracellular]. trehalose transporter, encoded by MAL11.
- H+ [extracellular] + trehalose [extracellular] -> H+ [cytoplasm] + trehalose [cytoplasm]. trehalose transporter (reversible), encoded by MAL11.
- trehalose [cytoplasm] -> trehalose [vacuole]. trehalose vacuolar transport, no gene assigned.
- trehalose [vacuole] -> trehalose [cytoplasm]. trehalose vacuolar transport (reversible), no gene assigned.
- mannosylinositol phosphorylceramide B' (C24) [Golgi] -> 1.07241 mannosylinositol phosphorylceramide backbone [Golgi] + 0.284483 C18:0 chain [cytoplasm] + 0.368644 C24:0 chain [cytoplasm]. mannosylinositol phosphorylceramide B' (C24) [Golgi] SLIME rxn, no gene assigned.
- mannosylinositol phosphorylceramide backbone [Golgi] -> mannosylinositol phosphorylceramide backbone [cytoplasm]. mannosylinositol phosphorylceramide transport, no gene assigned.
- mannosylinositol phosphorylceramide B' (C26) [Golgi] -> 1.10046 mannosylinositol phosphorylceramide backbone [Golgi] + 0.284483 C18:0 chain [cytoplasm] + 0.396698 C26:0 chain [cytoplasm]. mannosylinositol phosphorylceramide B' (C26) [Golgi] SLIME rxn, no gene assigned.
- mannosylinositol phosphorylceramide C (C24) [Golgi] -> 1.08841 mannosylinositol phosphorylceramide backbone [Golgi] + 0.284483 C18:0 chain [cytoplasm] + 0.368644 C24:0 chain [cytoplasm]. mannosylinositol phosphorylceramide C (C24) [Golgi] SLIME rxn, no gene assigned.
- mannosylinositol phosphorylceramide C (C26) [Golgi] -> 1.11646 mannosylinositol phosphorylceramide backbone [Golgi] + 0.284483 C18:0 chain [cytoplasm] + 0.396698 C26:0 chain [cytoplasm]. mannosylinositol phosphorylceramide C (C26) [Golgi] SLIME rxn, no gene assigned.
- mannosylinositol phosphorylceramide A (C24) [Golgi] -> 1.05641 mannosylinositol phosphorylceramide backbone [Golgi] + 0.284483 C18:0 chain [cytoplasm] + 0.368644 C24:0 chain [cytoplasm]. mannosylinositol phosphorylceramide A (C24) [Golgi] SLIME rxn, no gene assigned.
- mannosylinositol phosphorylceramide A (C26) [Golgi] -> 1.08446 mannosylinositol phosphorylceramide backbone [Golgi] + 0.284483 C18:0 chain [cytoplasm] + 0.396698 C26:0 chain [cytoplasm]. mannosylinositol phosphorylceramide A (C26) [Golgi] SLIME rxn, no gene assigned.
- mannosylinositol phosphorylceramide B (C24) [Golgi] -> 1.07241 mannosylinositol phosphorylceramide backbone [Golgi] + 0.284483 C18:0 chain [cytoplasm] + 0.368644 C24:0 chain [cytoplasm]. mannosylinositol phosphorylceramide B (C24) [Golgi] SLIME rxn, no gene assigned.
- mannosylinositol phosphorylceramide B (C26) [Golgi] -> 1.10046 mannosylinositol phosphorylceramide backbone [Golgi] + 0.284483 C18:0 chain [cytoplasm] + 0.396698 C26:0 chain [cytoplasm]. mannosylinositol phosphorylceramide B (C26) [Golgi] SLIME rxn, no gene assigned.
- mannosylinositol phosphorylceramide D (C24) [Golgi] -> 1.1044 mannosylinositol phosphorylceramide backbone [Golgi] + 0.284483 C18:0 chain [cytoplasm] + 0.368644 C24:0 chain [cytoplasm]. mannosylinositol phosphorylceramide D (C24) [Golgi] SLIME rxn, no gene assigned.
- mannosylinositol phosphorylceramide D (C26) [Golgi] -> 1.13246 mannosylinositol phosphorylceramide backbone [Golgi] + 0.284483 C18:0 chain [cytoplasm] + 0.396698 C26:0 chain [cytoplasm]. mannosylinositol phosphorylceramide D (C26) [Golgi] SLIME rxn, no gene assigned.
- ergosteryl palmitoleate [endoplasmic reticulum membrane] -> 0.633054 ergosterol ester backbone [endoplasmic reticulum membrane] + 0.254413 C16:1 chain [cytoplasm]. ergosteryl palmitoleate [endoplasmic reticulum membrane] SLIME rxn, no gene assigned.
- ergosterol ester backbone [endoplasmic reticulum membrane] -> ergosterol ester backbone [cytoplasm]. ergosterol ester transport, ER membrane-cytoplasm, no gene assigned.
- ergosterol ester backbone [cytoplasm] -> ergosterol ester backbone [endoplasmic reticulum membrane]. ergosterol ester transport, ER membrane-cytoplasm (reversible), no gene assigned.
- ergosteryl oleate [endoplasmic reticulum membrane] -> 0.661108 ergosterol ester backbone [endoplasmic reticulum membrane] + 0.282467 C18:1 chain [cytoplasm]. ergosteryl oleate [endoplasmic reticulum membrane] SLIME rxn, no gene assigned.
- palmitate -> 0.255421 fatty acid backbone + 0.256429 C16:0 chain in the cytoplasm. palmitate [cytoplasm] SLIME rxn, no gene assigned.
- phosphatidylcholine (1-16:0, 2-16:1) [endoplasmic reticulum membrane] -> 0.732035 phosphatidylcholine backbone [endoplasmic reticulum membrane] + 0.256429 C16:0 chain [cytoplasm] + 0.254413 C16:1 chain [cytoplasm]. phosphatidylcholine (1-16:0, 2-16:1) [endoplasmic reticulum membrane] SLIME rxn, no gene assigned.
- phosphatidylcholine backbone [endoplasmic reticulum membrane] -> phosphatidylcholine backbone [cytoplasm]. phosphatidylcholine transport, ER membrane-cytoplasm, no gene assigned.
- phosphatidylcholine backbone [cytoplasm] -> phosphatidylcholine backbone [endoplasmic reticulum membrane]. phosphatidylcholine transport, ER membrane-cytoplasm (reversible), no gene assigned.
- phosphatidylcholine (1-16:1, 2-16:1) [endoplasmic reticulum membrane] -> 0.730019 phosphatidylcholine backbone [endoplasmic reticulum membrane] + 0.508826 C16:1 chain [cytoplasm]. phosphatidylcholine (1-16:1, 2-16:1) [endoplasmic reticulum membrane] SLIME rxn, no gene assigned.
- phosphatidylcholine (1-18:0, 2-16:1) [endoplasmic reticulum membrane] -> 0.744089 phosphatidylcholine backbone [endoplasmic reticulum membrane] + 0.254413 C16:1 chain [cytoplasm] + 0.284483 C18:0 chain [cytoplasm]. phosphatidylcholine (1-18:0, 2-16:1) [endoplasmic reticulum membrane] SLIME rxn, no gene assigned.
- phosphatidylcholine (1-18:1, 2-16:1) [endoplasmic reticulum membrane] -> 0.742074 phosphatidylcholine backbone [endoplasmic reticulum membrane] + 0.254413 C16:1 chain [cytoplasm] + 0.282467 C18:1 chain [cytoplasm]. phosphatidylcholine (1-18:1, 2-16:1) [endoplasmic reticulum membrane] SLIME rxn, no gene assigned.
- phosphatidylcholine (1-16:0, 2-18:1) [endoplasmic reticulum membrane] -> 0.760089 phosphatidylcholine backbone [endoplasmic reticulum membrane] + 0.256429 C16:0 chain [cytoplasm] + 0.282467 C18:1 chain [cytoplasm]. phosphatidylcholine (1-16:0, 2-18:1) [endoplasmic reticulum membrane] SLIME rxn, no gene assigned.
- phosphatidylcholine (1-16:1, 2-18:1) [endoplasmic reticulum membrane] -> 0.758073 phosphatidylcholine backbone [endoplasmic reticulum membrane] + 0.254413 C16:1 chain [cytoplasm] + 0.282467 C18:1 chain [cytoplasm]. phosphatidylcholine (1-16:1, 2-18:1) [endoplasmic reticulum membrane] SLIME rxn, no gene assigned.
- phosphatidylcholine (1-18:0, 2-18:1) [endoplasmic reticulum membrane] -> 0.772143 phosphatidylcholine backbone [endoplasmic reticulum membrane] + 0.284483 C18:0 chain [cytoplasm] + 0.282467 C18:1 chain [cytoplasm]. phosphatidylcholine (1-18:0, 2-18:1) [endoplasmic reticulum membrane] SLIME rxn, no gene assigned.
- phosphatidylcholine (1-18:1, 2-18:1) [endoplasmic reticulum membrane] -> 0.770127 phosphatidylcholine backbone [endoplasmic reticulum membrane] + 0.564934 C18:1 chain [cytoplasm]. phosphatidylcholine (1-18:1, 2-18:1) [endoplasmic reticulum membrane] SLIME rxn, no gene assigned.
- triglyceride (1-16:0, 2-16:1, 3-16:0) [endoplasmic reticulum membrane] -> 0.80532 triglyceride backbone [endoplasmic reticulum membrane] + 0.512858 C16:0 chain [cytoplasm] + 0.254413 C16:1 chain [cytoplasm]. triglyceride (1-16:0, 2-16:1, 3-16:0) [endoplasmic reticulum membrane] SLIME rxn, no gene assigned.
- triglyceride backbone [endoplasmic reticulum membrane] -> triglyceride backbone [cytoplasm]. triglyceride transport, ER membrane-cytoplasm, no gene assigned.
- triglyceride backbone [cytoplasm] -> triglyceride backbone [endoplasmic reticulum membrane]. triglyceride transport, ER membrane-cytoplasm (reversible), no gene assigned.
- triglyceride (1-16:0, 2-18:1, 3-16:0) [endoplasmic reticulum membrane] -> 0.833373 triglyceride backbone [endoplasmic reticulum membrane] + 0.512858 C16:0 chain [cytoplasm] + 0.282467 C18:1 chain [cytoplasm]. triglyceride (1-16:0, 2-18:1, 3-16:0) [endoplasmic reticulum membrane] SLIME rxn, no gene assigned.
- triglyceride (1-16:1, 2-16:1, 3-16:0) [endoplasmic reticulum membrane] -> 0.803304 triglyceride backbone [endoplasmic reticulum membrane] + 0.256429 C16:0 chain [cytoplasm] + 0.508826 C16:1 chain [cytoplasm]. triglyceride (1-16:1, 2-16:1, 3-16:0) [endoplasmic reticulum membrane] SLIME rxn, no gene assigned.
- triglyceride (1-16:1, 2-18:1, 3-16:0) [endoplasmic reticulum membrane] -> 0.831358 triglyceride backbone [endoplasmic reticulum membrane] + 0.256429 C16:0 chain [cytoplasm] + 0.254413 C16:1 chain [cytoplasm] + 0.282467 C18:1 chain [cytoplasm]. triglyceride (1-16:1, 2-18:1, 3-16:0) [endoplasmic reticulum membrane] SLIME rxn, no gene assigned.
- triglyceride (1-18:0, 2-16:1, 3-16:0) [endoplasmic reticulum membrane] -> 0.833373 triglyceride backbone [endoplasmic reticulum membrane] + 0.256429 C16:0 chain [cytoplasm] + 0.254413 C16:1 chain [cytoplasm] + 0.284483 C18:0 chain [cytoplasm]. triglyceride (1-18:0, 2-16:1, 3-16:0) [endoplasmic reticulum membrane] SLIME rxn, no gene assigned.
- triglyceride (1-18:0, 2-18:1, 3-16:0) [endoplasmic reticulum membrane] -> 0.861427 triglyceride backbone [endoplasmic reticulum membrane] + 0.256429 C16:0 chain [cytoplasm] + 0.284483 C18:0 chain [cytoplasm] + 0.282467 C18:1 chain [cytoplasm]. triglyceride (1-18:0, 2-18:1, 3-16:0) [endoplasmic reticulum membrane] SLIME rxn, no gene assigned.
- triglyceride (1-18:1, 2-16:1, 3-16:0) [endoplasmic reticulum membrane] -> 0.831358 triglyceride backbone [endoplasmic reticulum membrane] + 0.256429 C16:0 chain [cytoplasm] + 0.254413 C16:1 chain [cytoplasm] + 0.282467 C18:1 chain [cytoplasm]. triglyceride (1-18:1, 2-16:1, 3-16:0) [endoplasmic reticulum membrane] SLIME rxn, no gene assigned.
- triglyceride (1-18:1, 2-18:1, 3-16:0) [endoplasmic reticulum membrane] -> 0.859411 triglyceride backbone [endoplasmic reticulum membrane] + 0.256429 C16:0 chain [cytoplasm] + 0.564934 C18:1 chain [cytoplasm]. triglyceride (1-18:1, 2-18:1, 3-16:0) [endoplasmic reticulum membrane] SLIME rxn, no gene assigned.
- triglyceride (1-16:0, 2-16:1, 3-16:1) [endoplasmic reticulum membrane] -> 0.803304 triglyceride backbone [endoplasmic reticulum membrane] + 0.256429 C16:0 chain [cytoplasm] + 0.508826 C16:1 chain [cytoplasm]. triglyceride (1-16:0, 2-16:1, 3-16:1) [endoplasmic reticulum membrane] SLIME rxn, no gene assigned.
- triglyceride (1-16:0, 2-18:1, 3-16:1) [endoplasmic reticulum membrane] -> 0.831358 triglyceride backbone [endoplasmic reticulum membrane] + 0.256429 C16:0 chain [cytoplasm] + 0.254413 C16:1 chain [cytoplasm] + 0.282467 C18:1 chain [cytoplasm]. triglyceride (1-16:0, 2-18:1, 3-16:1) [endoplasmic reticulum membrane] SLIME rxn, no gene assigned.
- triglyceride (1-16:1, 2-16:1, 3-16:1) [endoplasmic reticulum membrane] -> 0.801288 triglyceride backbone [endoplasmic reticulum membrane] + 0.763239 C16:1 chain [cytoplasm]. triglyceride (1-16:1, 2-16:1, 3-16:1) [endoplasmic reticulum membrane] SLIME rxn, no gene assigned.
- triglyceride (1-16:1, 2-18:1, 3-16:1) [endoplasmic reticulum membrane] -> 0.829342 triglyceride backbone [endoplasmic reticulum membrane] + 0.508826 C16:1 chain [cytoplasm] + 0.282467 C18:1 chain [cytoplasm]. triglyceride (1-16:1, 2-18:1, 3-16:1) [endoplasmic reticulum membrane] SLIME rxn, no gene assigned.
- triglyceride (1-18:0, 2-16:1, 3-16:1) [endoplasmic reticulum membrane] -> 0.831358 triglyceride backbone [endoplasmic reticulum membrane] + 0.508826 C16:1 chain [cytoplasm] + 0.284483 C18:0 chain [cytoplasm]. triglyceride (1-18:0, 2-16:1, 3-16:1) [endoplasmic reticulum membrane] SLIME rxn, no gene assigned.
- triglyceride (1-18:0, 2-18:1, 3-16:1) [endoplasmic reticulum membrane] -> 0.859411 triglyceride backbone [endoplasmic reticulum membrane] + 0.254413 C16:1 chain [cytoplasm] + 0.284483 C18:0 chain [cytoplasm] + 0.282467 C18:1 chain [cytoplasm]. triglyceride (1-18:0, 2-18:1, 3-16:1) [endoplasmic reticulum membrane] SLIME rxn, no gene assigned.
- triglyceride (1-18:1, 2-16:1, 3-16:1) [endoplasmic reticulum membrane] -> 0.829342 triglyceride backbone [endoplasmic reticulum membrane] + 0.508826 C16:1 chain [cytoplasm] + 0.282467 C18:1 chain [cytoplasm]. triglyceride (1-18:1, 2-16:1, 3-16:1) [endoplasmic reticulum membrane] SLIME rxn, no gene assigned.
- triglyceride (1-18:1, 2-18:1, 3-16:1) [endoplasmic reticulum membrane] -> 0.857395 triglyceride backbone [endoplasmic reticulum membrane] + 0.254413 C16:1 chain [cytoplasm] + 0.564934 C18:1 chain [cytoplasm]. triglyceride (1-18:1, 2-18:1, 3-16:1) [endoplasmic reticulum membrane] SLIME rxn, no gene assigned.
- triglyceride (1-16:0, 2-16:1, 3-18:0) [endoplasmic reticulum membrane] -> 0.833373 triglyceride backbone [endoplasmic reticulum membrane] + 0.256429 C16:0 chain [cytoplasm] + 0.254413 C16:1 chain [cytoplasm] + 0.284483 C18:0 chain [cytoplasm]. triglyceride (1-16:0, 2-16:1, 3-18:0) [endoplasmic reticulum membrane] SLIME rxn, no gene assigned.
- triglyceride (1-16:0, 2-18:1, 3-18:0) [endoplasmic reticulum membrane] -> 0.861427 triglyceride backbone [endoplasmic reticulum membrane] + 0.256429 C16:0 chain [cytoplasm] + 0.284483 C18:0 chain [cytoplasm] + 0.282467 C18:1 chain [cytoplasm]. triglyceride (1-16:0, 2-18:1, 3-18:0) [endoplasmic reticulum membrane] SLIME rxn, no gene assigned.
- triglyceride (1-16:1, 2-16:1, 3-18:0) [endoplasmic reticulum membrane] -> 0.831358 triglyceride backbone [endoplasmic reticulum membrane] + 0.508826 C16:1 chain [cytoplasm] + 0.284483 C18:0 chain [cytoplasm]. triglyceride (1-16:1, 2-16:1, 3-18:0) [endoplasmic reticulum membrane] SLIME rxn, no gene assigned.
- triglyceride (1-16:1, 2-18:1, 3-18:0) [endoplasmic reticulum membrane] -> 0.859411 triglyceride backbone [endoplasmic reticulum membrane] + 0.254413 C16:1 chain [cytoplasm] + 0.284483 C18:0 chain [cytoplasm] + 0.282467 C18:1 chain [cytoplasm]. triglyceride (1-16:1, 2-18:1, 3-18:0) [endoplasmic reticulum membrane] SLIME rxn, no gene assigned.
- triglyceride (1-18:0, 2-16:1, 3-18:0) [endoplasmic reticulum membrane] -> 0.861427 triglyceride backbone [endoplasmic reticulum membrane] + 0.254413 C16:1 chain [cytoplasm] + 0.568965 C18:0 chain [cytoplasm]. triglyceride (1-18:0, 2-16:1, 3-18:0) [endoplasmic reticulum membrane] SLIME rxn, no gene assigned.
- triglyceride (1-18:0, 2-18:1, 3-18:0) [endoplasmic reticulum membrane] -> 0.889481 triglyceride backbone [endoplasmic reticulum membrane] + 0.568965 C18:0 chain [cytoplasm] + 0.282467 C18:1 chain [cytoplasm]. triglyceride (1-18:0, 2-18:1, 3-18:0) [endoplasmic reticulum membrane] SLIME rxn, no gene assigned.
- triglyceride (1-18:1, 2-16:1, 3-18:0) [endoplasmic reticulum membrane] -> 0.859411 triglyceride backbone [endoplasmic reticulum membrane] + 0.254413 C16:1 chain [cytoplasm] + 0.284483 C18:0 chain [cytoplasm] + 0.282467 C18:1 chain [cytoplasm]. triglyceride (1-18:1, 2-16:1, 3-18:0) [endoplasmic reticulum membrane] SLIME rxn, no gene assigned.
- triglyceride (1-18:1, 2-18:1, 3-18:0) [endoplasmic reticulum membrane] -> 0.887465 triglyceride backbone [endoplasmic reticulum membrane] + 0.284483 C18:0 chain [cytoplasm] + 0.564934 C18:1 chain [cytoplasm]. triglyceride (1-18:1, 2-18:1, 3-18:0) [endoplasmic reticulum membrane] SLIME rxn, no gene assigned.
- triglyceride (1-16:0, 2-16:1, 3-18:1) [endoplasmic reticulum membrane] -> 0.831358 triglyceride backbone [endoplasmic reticulum membrane] + 0.256429 C16:0 chain [cytoplasm] + 0.254413 C16:1 chain [cytoplasm] + 0.282467 C18:1 chain [cytoplasm]. triglyceride (1-16:0, 2-16:1, 3-18:1) [endoplasmic reticulum membrane] SLIME rxn, no gene assigned.
- triglyceride (1-16:0, 2-18:1, 3-18:1) [endoplasmic reticulum membrane] -> 0.859411 triglyceride backbone [endoplasmic reticulum membrane] + 0.256429 C16:0 chain [cytoplasm] + 0.564934 C18:1 chain [cytoplasm]. triglyceride (1-16:0, 2-18:1, 3-18:1) [endoplasmic reticulum membrane] SLIME rxn, no gene assigned.
- triglyceride (1-16:1, 2-16:1, 3-18:1) [endoplasmic reticulum membrane] -> 0.829342 triglyceride backbone [endoplasmic reticulum membrane] + 0.508826 C16:1 chain [cytoplasm] + 0.282467 C18:1 chain [cytoplasm]. triglyceride (1-16:1, 2-16:1, 3-18:1) [endoplasmic reticulum membrane] SLIME rxn, no gene assigned.
- triglyceride (1-16:1, 2-18:1, 3-18:1) [endoplasmic reticulum membrane] -> 0.857395 triglyceride backbone [endoplasmic reticulum membrane] + 0.254413 C16:1 chain [cytoplasm] + 0.564934 C18:1 chain [cytoplasm]. triglyceride (1-16:1, 2-18:1, 3-18:1) [endoplasmic reticulum membrane] SLIME rxn, no gene assigned.
- triglyceride (1-18:0, 2-16:1, 3-18:1) [endoplasmic reticulum membrane] -> 0.859411 triglyceride backbone [endoplasmic reticulum membrane] + 0.254413 C16:1 chain [cytoplasm] + 0.284483 C18:0 chain [cytoplasm] + 0.282467 C18:1 chain [cytoplasm]. triglyceride (1-18:0, 2-16:1, 3-18:1) [endoplasmic reticulum membrane] SLIME rxn, no gene assigned.
- triglyceride (1-18:0, 2-18:1, 3-18:1) [endoplasmic reticulum membrane] -> 0.887465 triglyceride backbone [endoplasmic reticulum membrane] + 0.284483 C18:0 chain [cytoplasm] + 0.564934 C18:1 chain [cytoplasm]. triglyceride (1-18:0, 2-18:1, 3-18:1) [endoplasmic reticulum membrane] SLIME rxn, no gene assigned.
- triglyceride (1-18:1, 2-16:1, 3-18:1) [endoplasmic reticulum membrane] -> 0.857395 triglyceride backbone [endoplasmic reticulum membrane] + 0.254413 C16:1 chain [cytoplasm] + 0.564934 C18:1 chain [cytoplasm]. triglyceride (1-18:1, 2-16:1, 3-18:1) [endoplasmic reticulum membrane] SLIME rxn, no gene assigned.
- triglyceride (1-18:1, 2-18:1, 3-18:1) [endoplasmic reticulum membrane] -> 0.885449 triglyceride backbone [endoplasmic reticulum membrane] + 0.8474 C18:1 chain [cytoplasm]. triglyceride (1-18:1, 2-18:1, 3-18:1) [endoplasmic reticulum membrane] SLIME rxn, no gene assigned.
- (1->3)-beta-D-glucan [cell envelope] -> (1->3)-beta-D-glucan [cytoplasm]. (1->3)-beta-D-glucan transport, no gene assigned.
- (1->3)-beta-D-glucan [cytoplasm] -> (1->3)-beta-D-glucan [cell envelope]. (1->3)-beta-D-glucan transport (reversible), no gene assigned.
- 1D-myo-inositol 1-phosphate [endoplasmic reticulum] -> 1D-myo-inositol 1-phosphate [cytoplasm]. 1D-myo-inositol 1-phosphate transport, no gene assigned.
- 1D-myo-inositol 1-phosphate [cytoplasm] -> 1D-myo-inositol 1-phosphate [endoplasmic reticulum]. 1D-myo-inositol 1-phosphate transport (reversible), no gene assigned.
- 7-phospho-2-dehydro-3-deoxy-D-arabino-heptonic acid [cytoplasm] -> 7-phospho-2-dehydro-3-deoxy-D-arabino-heptonic acid [mitochondrion]. 2-dehydro-3-deoxy-D-arabino-heptonate7-phohsphate transport, no gene assigned.
- 7-phospho-2-dehydro-3-deoxy-D-arabino-heptonic acid [mitochondrion] -> 7-phospho-2-dehydro-3-deoxy-D-arabino-heptonic acid [cytoplasm]. 2-dehydro-3-deoxy-D-arabino-heptonate7-phohsphate transport (reversible), no gene assigned.
- 2-dehydropantoate [cytoplasm] -> 2-dehydropantoate [mitochondrion]. 2-dehydropantoate transport, no gene assigned.
- 2-dehydropantoate [mitochondrion] -> 2-dehydropantoate [cytoplasm]. 2-dehydropantoate transport (reversible), no gene assigned.
- 2-isopropylmalate [cytoplasm] -> 2-isopropylmalate [extracellular]. 2-isopropylmalate transport, no gene assigned.
- 2-isopropylmalate [extracellular] -> 2-isopropylmalate [cytoplasm]. 2-isopropylmalate transport (reversible), no gene assigned.
- 2-isopropylmalate [cytoplasm] -> 2-isopropylmalate [mitochondrion]. 2-isopropylmalate transport, encoded by OAC1.
- 2-isopropylmalate [mitochondrion] -> 2-isopropylmalate [cytoplasm]. 2-isopropylmalate transport (reversible), encoded by OAC1.
- 2-methylbutanol [cytoplasm] -> 2-methylbutanol [extracellular]. 2-methyl-1-butanol transport, no gene assigned.
- 2-methylbutanol [extracellular] -> 2-methylbutanol [cytoplasm]. 2-methyl-1-butanol transport (reversible), no gene assigned.
- 2-methylbutanol [cytoplasm] -> 2-methylbutanol [mitochondrion]. 2-methyl-1-butanol transport, no gene assigned.
- 2-methylbutanol [mitochondrion] -> 2-methylbutanol [cytoplasm]. 2-methyl-1-butanol transport (reversible), no gene assigned.
- 2-methylbutanal [cytoplasm] -> 2-methylbutanal [extracellular]. 2-methylbutanal transport, no gene assigned.
- 2-methylbutanal [extracellular] -> 2-methylbutanal [cytoplasm]. 2-methylbutanal transport (reversible), no gene assigned.
- 2-methylbutanal [cytoplasm] -> 2-methylbutanal [mitochondrion]. 2-methylbutanal transport, no gene assigned.
- 2-methylbutanal [mitochondrion] -> 2-methylbutanal [cytoplasm]. 2-methylbutanal transport (reversible), no gene assigned.
- isobutyraldehyde [cytoplasm] -> isobutyraldehyde [extracellular]. 2-methylpropanal transport, no gene assigned.
- isobutyraldehyde [extracellular] -> isobutyraldehyde [cytoplasm]. 2-methylpropanal transport (reversible), no gene assigned.
- isobutyraldehyde [cytoplasm] -> isobutyraldehyde [mitochondrion]. 2-methylpropanal transport, no gene assigned.
- isobutyraldehyde [mitochondrion] -> isobutyraldehyde [cytoplasm]. 2-methylpropanal transport (reversible), no gene assigned.
- 2-phenylethanol [extracellular] -> 2-phenylethanol [cytoplasm]. 2-phenylethanol transport, no gene assigned.
- 2-phenylethanol [cytoplasm] -> 2-phenylethanol [extracellular]. 2-phenylethanol transport (reversible), no gene assigned.
- 2-phenylethanol [cytoplasm] -> 2-phenylethanol [mitochondrion]. 2-phenylethanol transport (reversible), no gene assigned.
- 2-phenylethanol [mitochondrion] -> 2-phenylethanol [cytoplasm]. 2-phenylethanol transport, no gene assigned.
- (2S)-2-isopropyl-3-oxosuccinate [cytoplasm] -> (2S)-2-isopropyl-3-oxosuccinate [mitochondrion]. 3-carboxy-4-methyl-2-oxopentanoate transport, no gene assigned.
- (2S)-2-isopropyl-3-oxosuccinate [mitochondrion] -> (2S)-2-isopropyl-3-oxosuccinate [cytoplasm]. 3-carboxy-4-methyl-2-oxopentanoate transport (reversible), no gene assigned.
- (S)-3-methyl-2-oxopentanoate [cytoplasm] -> (S)-3-methyl-2-oxopentanoate [mitochondrion]. 3-methyl-2-oxopentanoate transport, no gene assigned.
- (S)-3-methyl-2-oxopentanoate [mitochondrion] -> (S)-3-methyl-2-oxopentanoate [cytoplasm]. 3-methyl-2-oxopentanoate transport (reversible), no gene assigned.
- (S)-3-methyl-2-oxopentanoate [cytoplasm] -> (S)-3-methyl-2-oxopentanoate [extracellular]. 3-methyl-oxopentanoate trasport (reversible), no gene assigned.
- (S)-3-methyl-2-oxopentanoate [extracellular] -> (S)-3-methyl-2-oxopentanoate [cytoplasm]. 3-methyl-oxopentanoate trasport, no gene assigned.
- 3-methylbutanal [cytoplasm] -> 3-methylbutanal [extracellular]. 3-methylbutanal transport, no gene assigned.
- 3-methylbutanal [extracellular] -> 3-methylbutanal [cytoplasm]. 3-methylbutanal transport (reversible), no gene assigned.
- 3-methylbutanal [cytoplasm] -> 3-methylbutanal [mitochondrion]. 3-methylbutanal transport, no gene assigned.
- 3-methylbutanal [mitochondrion] -> 3-methylbutanal [cytoplasm]. 3-methylbutanal transport (reversible), no gene assigned.
- 3-hexaprenyl-4-hydroxybenzoic acid [cytoplasm] -> 3-hexaprenyl-4-hydroxybenzoic acid [mitochondrion]. 3-octaprenyl-4-hydroxybenzoate transport, no gene assigned.
- 3-hexaprenyl-4-hydroxybenzoic acid [mitochondrion] -> 3-hexaprenyl-4-hydroxybenzoic acid [cytoplasm]. 3-octaprenyl-4-hydroxybenzoate transport (reversible), no gene assigned.
- 3-hexaprenyl-4-hydroxybenzoic acid + 0.5 oxygen -> pmet_r_0043 in the cytoplasm. 3-hexaprenyl-4,5-dihydroxybenzoate hydroxylase (arm), encoded by YAH1 or ARH1.
- 4-hydroxy-2-oxoglutarate [cytoplasm] -> 4-hydroxy-2-oxoglutarate [mitochondrion]. 4-hydroxy-2-oxoglutarate transport, no gene assigned.
- 4-hydroxy-2-oxoglutarate [mitochondrion] -> 4-hydroxy-2-oxoglutarate [cytoplasm]. 4-hydroxy-2-oxoglutarate transport (reversible), no gene assigned.
- 4-hydroxy-2-oxoglutarate [cytoplasm] -> 4-hydroxy-2-oxoglutarate [peroxisome]. 4-hydroxy-2-oxoglutarate transport, no gene assigned.
- 4-hydroxy-2-oxoglutarate [peroxisome] -> 4-hydroxy-2-oxoglutarate [cytoplasm]. 4-hydroxy-2-oxoglutarate transport (reversible), no gene assigned.
- dCMP + H2O -> deoxycytidine + phosphate in the cytoplasm. 5'-nucleotidase (dCMP), no gene assigned.
- dTMP + H2O -> phosphate + thymidine in the cytoplasm. 5'-nucleotidase (dTMP), no gene assigned.
- ATP + thymidine -> ADP + dTMP + H+ in the cytoplasm. thymidine kinase (ATP:thymidine), no gene assigned.
- thymidine [cytoplasm] -> thymidine [extracellular]. thymidine transport (reversible), no gene assigned.
- thymidine [extracellular] -> thymidine [cytoplasm]. thymidine transport, no gene assigned.
- 5-aminolevulinate [cytoplasm] -> 5-aminolevulinate [mitochondrion]. 5-aminolevulinate transport, no gene assigned.
- 5-aminolevulinate [mitochondrion] -> 5-aminolevulinate [cytoplasm]. 5-aminolevulinate transport (reversible), no gene assigned.
- 7,8-diaminononanoate [extracellular] -> 7,8-diaminononanoate [cytoplasm]. 7,8-diaminononanoate transport, no gene assigned.
- 7,8-diaminononanoate [cytoplasm] -> 7,8-diaminononanoate [extracellular]. 7,8-diaminononanoate transport (reversible), no gene assigned.
- adenosine 3',5'-bismonophosphate [cytoplasm] -> adenosine 3',5'-bismonophosphate [mitochondrion]. adenosine 3',5'-bisphosphate transport, encoded by MRX21.
- adenosine 3',5'-bismonophosphate [mitochondrion] -> adenosine 3',5'-bismonophosphate [cytoplasm]. adenosine 3',5'-bisphosphate transport (reversible), encoded by MRX21.
- adenosine 3',5'-bismonophosphate [cytoplasm] -> adenosine 3',5'-bismonophosphate [extracellular]. PAP uniport (reversible), no gene assigned.
- adenosine 3',5'-bismonophosphate [extracellular] -> adenosine 3',5'-bismonophosphate [cytoplasm]. PAP uniport, no gene assigned.
- ceramide-1 (C24) [Golgi] -> ceramide-1 (C24) [endoplasmic reticulum]. ceramide transport, no gene assigned.
- ceramide-1 (C24) [endoplasmic reticulum] -> ceramide-1 (C24) [Golgi]. ceramide transport (reversible), no gene assigned.
- ceramide-1 (C24) [Golgi] -> 0.652142 ceramide backbone [Golgi] + 0.284483 C18:0 chain [cytoplasm] + 0.368644 C24:0 chain [cytoplasm]. ceramide-1 (C24) [Golgi] SLIME rxn, no gene assigned.
- ceramide-2 (C24) [Golgi] -> ceramide-2 (C24) [endoplasmic reticulum]. ceramide transport, no gene assigned.
- ceramide-2 (C24) [endoplasmic reticulum] -> ceramide-2 (C24) [Golgi]. ceramide transport (reversible), no gene assigned.
- ceramide-2 (C24) [Golgi] -> 0.668141 ceramide backbone [Golgi] + 0.284483 C18:0 chain [cytoplasm] + 0.368644 C24:0 chain [cytoplasm]. ceramide-2 (C24) [Golgi] SLIME rxn, no gene assigned.
- ceramide-1 (C26) [Golgi] -> ceramide-1 (C26) [endoplasmic reticulum]. ceramide transport, no gene assigned.
- ceramide-1 (C26) [endoplasmic reticulum] -> ceramide-1 (C26) [Golgi]. ceramide transport (reversible), no gene assigned.
- ceramide-1 (C26) [Golgi] -> 0.680196 ceramide backbone [Golgi] + 0.284483 C18:0 chain [cytoplasm] + 0.396698 C26:0 chain [cytoplasm]. ceramide-1 (C26) [Golgi] SLIME rxn, no gene assigned.
- ceramide-2 (C26) [Golgi] -> ceramide-2 (C26) [endoplasmic reticulum]. ceramide transport, no gene assigned.
- ceramide-2 (C26) [endoplasmic reticulum] -> ceramide-2 (C26) [Golgi]. ceramide transport (reversible), no gene assigned.
- ceramide-2 (C26) [Golgi] -> 0.696195 ceramide backbone [Golgi] + 0.284483 C18:0 chain [cytoplasm] + 0.396698 C26:0 chain [cytoplasm]. ceramide-2 (C26) [Golgi] SLIME rxn, no gene assigned.
- ATP + dCMP -> ADP + dCDP in the cytoplasm. cytidylate kinase (dCMP), no gene assigned.
- dCDP [cytoplasm] -> dCDP [nucleus]. dCDP transport, no gene assigned.
- dCDP [nucleus] -> dCDP [cytoplasm]. dCDP transport (reversible), no gene assigned.
- ADP + dCDP -> ATP + dCMP in the cytoplasm. cytidylate kinase (dCMP) (reversible), no gene assigned.
- D-arabinose [extracellular] -> D-arabinose [cytoplasm]. D-arabinose transport, encoded by HXT5.
- D-arabinose + H+ + NADPH -> NADP(+) + D-arabinitol in the cytoplasm. arabinose reductase (D-arabinose), no gene assigned.
- NAD + D-arabinitol -> D-xylulose + H+ + NADH in the cytoplasm. D-arabinitol:NAT 4-oxidoreductase (EC 1.1.1.11), no gene assigned.
- D-arabinose [cytoplasm] -> D-arabinose [extracellular]. D-arabinose transport (reversible), encoded by HXT5.
- D-erythrose 4-phosphate [cytoplasm] -> D-erythrose 4-phosphate [mitochondrion]. D-erythrose 4-phosphate transport, no gene assigned.
- D-erythrose 4-phosphate [mitochondrion] -> D-erythrose 4-phosphate [cytoplasm]. D-erythrose 4-phosphate transport (reversible), no gene assigned.
- alpha-D-glucosamine 6-phosphate [extracellular] -> alpha-D-glucosamine 6-phosphate [cytoplasm]. D-glucosamine 6-phosphate uniport, no gene assigned.
- alpha-D-glucosamine 6-phosphate [cytoplasm] -> alpha-D-glucosamine 6-phosphate [extracellular]. D-glucosamine 6-phosphate uniport (reversible), no gene assigned.
- D-xylose [extracellular] -> D-xylose [cytoplasm]. D-xylose transport, encoded by HXT5.
- D-xylose [cytoplasm] -> D-xylose [extracellular]. D-xylose transport (reversible), encoded by HXT5.
- deamido-NAD(+) [cytoplasm] -> deamido-NAD(+) [nucleus]. deamino-NAD+ diffusion, no gene assigned.
- deamido-NAD(+) [nucleus] -> deamido-NAD(+) [cytoplasm]. deamino-NAD+ diffusion (reversible), no gene assigned.
- dihydrofolic acid [cytoplasm] -> dihydrofolic acid [mitochondrion]. dihydrofolate transport, no gene assigned.
- dihydrofolic acid [mitochondrion] -> dihydrofolic acid [cytoplasm]. dihydrofolate transport (reversible), no gene assigned.
- dihydrofolic acid + H+ + NADPH -> NADP(+) + THF in the cytoplasm. dihydrofolate reductase (EC 1.5.1.3), no gene assigned.
- 7,8-dihydropteroate [cytoplasm] -> 7,8-dihydropteroate [mitochondrion]. dihydropteroate transport, no gene assigned.
- 7,8-dihydropteroate [mitochondrion] -> 7,8-dihydropteroate [cytoplasm]. dihydropteroate transport (reversible), no gene assigned.
- dihydroxyacetone phosphate [mitochondrion] -> dihydroxyacetone phosphate [cytoplasm]. dihydroxyacetone phosphate transport, no gene assigned.
- dihydroxyacetone phosphate -> methylglyoxal + phosphate in the cytoplasm. methylglyoxal synthase, no gene assigned.
- dihydroxyacetone phosphate [cytoplasm] -> dihydroxyacetone phosphate [endoplasmic reticulum membrane]. dihydroxyacetone phosphate transport, cytoplasm-ER membrane, no gene assigned.
- dihydroxyacetone phosphate [endoplasmic reticulum membrane] -> dihydroxyacetone phosphate [cytoplasm]. dihydroxyacetone phosphate transport, cytoplasm-ER membrane (reversible), no gene assigned.
- dihydroxyacetone phosphate [cytoplasm] -> dihydroxyacetone phosphate [lipid particle]. dihydroxyacetone phosphate transport, cytoplasm-lipid particle, no gene assigned.
- dihydroxyacetone phosphate [lipid particle] -> dihydroxyacetone phosphate [cytoplasm]. dihydroxyacetone phosphate transport, cytoplasm-lipid particle (reversible), no gene assigned.
- dihydroxyacetone phosphate [cytoplasm] -> dihydroxyacetone phosphate [mitochondrion]. dihydroxyacetone phosphate transport (reversible), no gene assigned.
- dTTP [extracellular] -> dTTP [cytoplasm]. dTTP uniport, no gene assigned.
- dTTP [cytoplasm] -> dTTP [extracellular]. dTTP uniport (reversible), no gene assigned.
- dUDP [cytoplasm] -> dUDP [nucleus]. dUDP diffusion, no gene assigned.
- dUDP [nucleus] -> dUDP [cytoplasm]. dUDP diffusion (reversible), no gene assigned.
- farnesyl diphosphate [cytoplasm] -> farnesyl diphosphate [mitochondrion]. farnesyl diphosphate transport, no gene assigned.
- farnesyl diphosphate [mitochondrion] -> farnesyl diphosphate [cytoplasm]. farnesyl diphosphate transport (reversible), no gene assigned.
- farnesyl diphosphate [cytoplasm] -> farnesyl diphosphate [lipid particle]. farnesyl diphosphate transport, no gene assigned.
- farnesyl diphosphate [lipid particle] -> farnesyl diphosphate [cytoplasm]. farnesyl diphosphate transport (reversible), no gene assigned.
- decanoate [cytoplasm] -> decanoate [peroxisome]. fatty acid transport, no gene assigned.
- decanoate [peroxisome] -> decanoate [cytoplasm]. fatty acid transport (reversible), no gene assigned.